cutin biosynthesis

Organism: Zea mays HP301
Source: MaizeGDB_E2P2_HP301 E2P2 pathway table (computationally predicted pathway/genome database)

Identifier: PWY-321
Synonyms: cutin monomer biosynthesis
Pathway class: Epidermal Structures; Fatty Acid and Lipid Biosynthesis
Evidence in the reference record: experimental
References: PMID 18440267, 11493698, 17868380, 16404574

Summary (from the reference record of this pathway):
Above-ground epidermal surfaces of vascular plants are covered by a lipophilic layer known as the cuticle. The cuticle functions as a barrier to control the movement of gas, water and solute, as well as plant pathogens. Plant cuticles are composed of cutin and cuticular wax. Cutin is a polymer comprised of cutin monomers that are attached to each other by an ester linkage. Cutin monomers include C16 and C18 fatty acids and their derivatives, and glycerol. Among the fatty acid derivatives, ω-hydroxy-, polyhydroxy-, and epoxy-fatty acids are typical cutin monomers. α,ω-dicarboxylic acids are signatures of suberin (see suberin monomers biosynthesis), and are generally found in trace level in cutin. However, they count for more than 50% of cutin monomers in Arabidopsis. Among the enzymes characterized for the pathway, the Arabidopsis CYP86A8 and CYP94C1 both catalyze ω:-hydroxylation of fatty acids. However they displayed distinct substrate specificities. While, CYP86A8 was capable hydroxylate palmitate and stearate, but not expoxy fatty acids[PMID 11493698], CYP94C1 more effectively metabolized the latter[PMID 17868380]. A CYP P450 activity detected in soybean also had preference towards fatty acid epoxides.

Steps:
1. oleoyl-CoA + H2O => H+ + oleate + coenzyme A (EC 3.1.2.2; RXN-9666)
   enzyme: palmitoyl-CoA hydrolase, encoded by Zm00027ab103440, Zm00027ab147200, Zm00027ab435830
2. oleate + dioxygen + a reduced [NADPH-hemoprotein reductase] => 18-hydroxyoleate + an oxidized [NADPH-hemoprotein reductase] + H2O (EC 1.14.14.80; RXN-16400)
   no enzyme is linked to this step in the database
3. 18-hydroxyoleate + NADP+ => 18-oxo-oleate + NADPH + H+ (EC 1.1.1; RXN-16416)
   no enzyme is linked to this step in the database
4. 18-oxo-oleate + NADP+ + H2O => α,ω-9Z-octadecenedioate + NADPH + 2 H+ (EC 1.2.1; RXN-16417)
   no enzyme is linked to this step in the database
5. a hydroperoxy-fatty-acyl-[lipid] + oleate => 9,10-epoxystearate + a hydroxy-fatty-acyl-[lipid] (EC 1.11.2.3; RXN-9804)
   no enzyme is linked to this step in the database
   follows step 1
6. 9,10-epoxystearate + dioxygen + a reduced [NADPH-hemoprotein reductase] => 9,10-epoxy-18-hydroxystearate + H2O + an oxidized [NADPH-hemoprotein reductase] (EC 1.14.14.80; RXN-9805)
   no enzyme is linked to this step in the database
7. a hydroperoxy-fatty-acyl-[lipid] + 18-hydroxyoleate => 9,10-epoxy-18-hydroxystearate + a hydroxy-fatty-acyl-[lipid] (EC 1.11.2.3; RXN-1064)
   enzyme: plant seed peroxygenase, encoded by Zm00027ab009440, Zm00027ab009450, Zm00027ab029210, Zm00027ab055470, Zm00027ab193290, Zm00027ab258270, Zm00027ab258280, Zm00027ab285850, Zm00027ab306860, Zm00027ab376250, Zm00027ab376260, Zm00027ab432980
   follows step 2
8. 9,10-epoxy-18-hydroxystearate + H2O => 9,10,18-trihydroxystearate (EC 3.3.2; RXN-1065)
   no enzyme is linked to this step in the database
   follows step 6
9. 9,10-epoxystearate + H2O => (9R,10S)-dihydroxystearate (EC 3.3.2; RXN-9806)
   no enzyme is linked to this step in the database
   follows step 5
10. (9R,10S)-dihydroxystearate + dioxygen + a reduced [NADPH-hemoprotein reductase] => 9,10,18-trihydroxystearate + H2O + an oxidized [NADPH-hemoprotein reductase] (EC 1.14.14.80; RXN-9807)
   no enzyme is linked to this step in the database
11. palmitoyl-CoA + H2O => H+ + palmitate + coenzyme A (EC 3.1.2.2; PALMITOYL-COA-HYDROLASE-RXN)
   no enzyme is linked to this step in the database
12. palmitate + dioxygen + a reduced [NADPH-hemoprotein reductase] => 16-hydroxypalmitate + an oxidized [NADPH-hemoprotein reductase] + H2O (EC 1.14.14.80; RXN-16398)
   no enzyme is linked to this step in the database
13. 16-hydroxypalmitate + NADP+ => H+ + 16-oxo-palmitate + NADPH (EC 1.1.1; RXN-9802)
   no enzyme is linked to this step in the database
14. 16-oxo-palmitate + NADP+ + H2O => 2 H+ + hexadecanedioate + NADPH (EC 1.2.1; RXN-9803)
   no enzyme is linked to this step in the database
15. 16-hydroxypalmitate + coenzyme A + ATP => 16-hydroxypalmitoyl-CoA + diphosphate + AMP (EC 6.2.1.3; RXN-16389)
   enzyme: long-chain-fatty-acid--CoA ligase, encoded by Zm00027ab083310, Zm00027ab094320, Zm00027ab119420, Zm00027ab139140, Zm00027ab154380, Zm00027ab158700, Zm00027ab158860, Zm00027ab160190, Zm00027ab199130, Zm00027ab199930, Zm00027ab204500, Zm00027ab205510, Zm00027ab327090, Zm00027ab370430, Zm00027ab381230, Zm00027ab410450, Zm00027ab413600, Zm00027ab417660, Zm00027ab423730, Zm00027ab440570
   follows step 12
16. 16-hydroxypalmitoyl-CoA + NADPH + dioxygen + H+ => 10,16-dihydroxypalmitoyl-CoA + NADP+ + H2O (EC 1.14.13; RXN-1062)
   no enzyme is linked to this step in the database

Genes (35): Zm00027ab103440, Zm00027ab147200, Zm00027ab435830, Zm00027ab009440, Zm00027ab009450, Zm00027ab029210, Zm00027ab055470, Zm00027ab193290, Zm00027ab258270, Zm00027ab258280, Zm00027ab285850, Zm00027ab306860, Zm00027ab376250, Zm00027ab376260, Zm00027ab432980, Zm00027ab083310, Zm00027ab094320, Zm00027ab119420, Zm00027ab139140, Zm00027ab154380, Zm00027ab158700, Zm00027ab158860, Zm00027ab160190, Zm00027ab199130, Zm00027ab199930, Zm00027ab204500, Zm00027ab205510, Zm00027ab327090, Zm00027ab370430, Zm00027ab381230, Zm00027ab410450, Zm00027ab413600, Zm00027ab417660, Zm00027ab423730, Zm00027ab440570
